Pyridoxal 5'-phosphate biosynthesis in Metabacillus harenarius

Class: Cofactor biosynthesis. Proteins placed by automatic annotation (unreviewed entries).

Member: pyridoxal 5'-phosphate synthase (glutamine hydrolyzing) (EC 4.3.3.6). Genes: pdxS (A9C19_19880, A0A1L3MWR0)
  aldehydo-D-ribose 5-phosphate + D-glyceraldehyde 3-phosphate + L-glutamine = pyridoxal 5'-phosphate + L-glutamate + phosphate + 3 H2O + H(+) [RHEA:31507]
Member: pyridoxal 5'-phosphate synthase (glutamine hydrolyzing) (EC 4.3.3.6); glutaminase (EC 3.5.1.2). Genes: pdxT (A9C19_19875, A0A1L3MWN7)
  aldehydo-D-ribose 5-phosphate + D-glyceraldehyde 3-phosphate + L-glutamine = pyridoxal 5'-phosphate + L-glutamate + phosphate + 3 H2O + H(+) [RHEA:31507]
  L-glutamine + H2O = L-glutamate + NH4(+) [RHEA:15889]
